Pathway: Glycolysis / Gluconeogenesis - Crassaminicella profunda
KEGG pathway cprf00010
Organism: Crassaminicella profunda (Prokaryotes > Bacteria > Clostridia > Crassaminicella)
The steps and any description are KEGG's general ones. This genome's genes are matched to them by orthology.
Class: Metabolism > Carbohydrate metabolism

Glycolysis is the process of converting glucose into pyruvate and generating small amounts of ATP (energy) and NADH (reducing power). It is a central pathway that produces important precursor metabolites: six-carbon compounds of glucose-6P and fructose-6P and three-carbon compounds of glycerone-P, glyceraldehyde-3P, glycerate-3P, phosphoenolpyruvate, and pyruvate. Acetyl-CoA, another important precursor metabolite, is produced by oxidative decarboxylation of pyruvate. When the enzyme genes of this pathway are examined in completely sequenced genomes, the reaction steps of three-carbon compounds from glycerone-P to pyruvate form a conserved core module, which is found in almost all organisms and which sometimes contains operon structures in bacterial genomes. Gluconeogenesis is a synthesis pathway of glucose from noncarbohydrate precursors. It is essentially a reversal of glycolysis with minor variations of alternative paths.

Glycolysis (Embden-Meyerhof pathway), glucose => pyruvate (module M00001, complete in this genome):
Step 1: alpha-D-Glucose => alpha-D-Glucose 6-phosphate. ATP + alpha-D-Glucose <=> ADP + alpha-D-Glucose 6-phosphate (R01786, EC 2.7.1.2). Catalysed by glucokinase: K7H06_01140, K7H06_10435.
Step 2: alpha-D-Glucose 6-phosphate <=> D-Fructose 6-phosphate (R13199, EC 5.3.1.9). Catalysed by glucose-6-phosphate isomerase: K7H06_02085.
Step 3: D-Fructose 6-phosphate => D-Fructose 1,6-bisphosphate. ATP + D-Fructose 6-phosphate <=> ADP + D-Fructose 1,6-bisphosphate (R00756, EC 2.7.1.11). Catalysed by 6-phosphofructokinase 1: pfkA (K7H06_02000), pfkA (K7H06_02095), pfkA (K7H06_03255).
Step 4: D-Fructose 1,6-bisphosphate <=> Glycerone phosphate + D-Glyceraldehyde 3-phosphate (R01068, EC 4.1.2.13). Catalysed by fructose-bisphosphate aldolase, class II: K7H06_01035, K7H06_01070, K7H06_01995, K7H06_02090, K7H06_03310, fba (K7H06_11350).
Step 5: Glycerone phosphate <=> D-Glyceraldehyde 3-phosphate. D-Glyceraldehyde 3-phosphate <=> Glycerone phosphate (R01015, EC 5.3.1.1). Catalysed by triosephosphate isomerase (TIM): tpiA (K7H06_10560).
Step 6: D-Glyceraldehyde 3-phosphate <=> 3-Phospho-D-glyceroyl phosphate. D-Glyceraldehyde 3-phosphate + Orthophosphate + NAD+ <=> 3-Phospho-D-glyceroyl phosphate + NADH + H+ (R01061, EC 1.2.1.12). Catalysed by glyceraldehyde 3-phosphate dehydrogenase (phosphorylating): gap (K7H06_10570), gap (K7H06_11840).
Step 7: 3-Phospho-D-glyceroyl phosphate <=> 3-Phospho-D-glycerate. ATP + 3-Phospho-D-glycerate <=> ADP + 3-Phospho-D-glyceroyl phosphate (R01512, EC 2.7.2.3). Catalysed by phosphoglycerate kinase: K7H06_10565.
Step 8: 3-Phospho-D-glycerate <=> 2-Phospho-D-glycerate. 2-Phospho-D-glycerate <=> 3-Phospho-D-glycerate (R01518, EC 5.4.2.12). Catalysed by 2,3-bisphosphoglycerate-independent phosphoglycerate mutase: gpmI (K7H06_14245); 2,3-bisphosphoglycerate-independent phosphoglycerate mutase: K7H06_00785.
Step 9: 2-Phospho-D-glycerate <=> Phosphoenolpyruvate. 2-Phospho-D-glycerate <=> Phosphoenolpyruvate + H2O (R00658, EC 4.2.1.11). Catalysed by enolase 1/2/3: eno (K7H06_10555).
Step 10: Phosphoenolpyruvate => Pyruvate. ATP + Pyruvate <=> ADP + Phosphoenolpyruvate (R00200, EC 2.7.1.40). Catalysed by pyruvate kinase: pyk (K7H06_03260), pyk (K7H06_18745).

Further reactions:
- D-Fructose 1,6-bisphosphate => D-Fructose 6-phosphate. D-Fructose 1,6-bisphosphate + H2O <=> D-Fructose 6-phosphate + Orthophosphate (R00762, EC 3.1.3.11). Catalysed by fructose-1,6-bisphosphatase II: glpX (K7H06_00160), glpX (K7H06_00165).
- Pyruvate <=> Acetyl-CoA. 2 Reduced ferredoxin + Acetyl-CoA + CO2 + 2 H+ <=> 2 Oxidized ferredoxin + Pyruvate + CoA (R01196, EC 1.2.7.1, 1.2.7.11). Catalysed by 2-oxoglutarate/2-oxoacid ferredoxin oxidoreductase subunit alpha: K7H06_00830, K7H06_08185; 2-oxoglutarate/2-oxoacid ferredoxin oxidoreductase subunit beta: K7H06_00835, K7H06_08190; pyruvate-ferredoxin/flavodoxin oxidoreductase: nifJ (K7H06_17750), nifJ (K7H06_18825).
- alpha-D-Glucose <=> beta-D-Glucose (R01602, EC 5.1.3.3). Catalysed by aldose 1-epimerase: K7H06_15610.
- beta-D-Glucose => beta-D-Glucose 6-phosphate. ATP + beta-D-Glucose <=> ADP + beta-D-Glucose 6-phosphate (R01600, EC 2.7.1.2). Catalysed by glucokinase: K7H06_01140, K7H06_10435.
- alpha-D-Glucose 6-phosphate <=> beta-D-Glucose 6-phosphate (R02739, EC 5.3.1.9). Catalysed by glucose-6-phosphate isomerase: K7H06_02085.
- alpha-D-Glucose 6-phosphate <=> beta-D-Fructose 6-phosphate (R02740, EC 5.3.1.9). Catalysed by glucose-6-phosphate isomerase: K7H06_02085.
- Pyruvate <=> Phosphoenolpyruvate. ATP + Pyruvate + Orthophosphate <=> AMP + Phosphoenolpyruvate + Diphosphate (R00206, EC 2.7.9.1). Catalysed by pyruvate, orthophosphate dikinase: ppdK (K7H06_06490).
- D-Glucose 1-phosphate <=> alpha-D-Glucose 6-phosphate (R00959, EC 5.4.2.2). Catalysed by phosphoglucomutase: K7H06_00565, K7H06_01170.
- D-Glucose => alpha-D-Glucose 6-phosphate. Protein N(pi)-phospho-L-histidine + D-Glucose <=> Protein histidine + alpha-D-Glucose 6-phosphate (R02738, EC 2.7.1.199). Catalysed by sugar PTS system EIIA component: K7H06_05785.
- Salicin => Salicin 6-phosphate. Protein N(pi)-phospho-L-histidine + Salicin <=> Protein histidine + Salicin 6-phosphate (R04394, EC 2.7.1.-). Catalysed by sugar PTS system EIIA component: K7H06_05785.
- Arbutin => Arbutin 6-phosphate. Protein N(pi)-phospho-L-histidine + Arbutin <=> Protein histidine + Arbutin 6-phosphate (R05132, EC 2.7.1.-). Catalysed by sugar PTS system EIIA component: K7H06_05785.

Modules complete in this genome:
- Glycolysis, core module involving three-carbon compounds (M00002)
- Glycolysis (Embden-Meyerhof pathway), glucose => pyruvate (M00001)
- Pyruvate oxidation, pyruvate => acetyl-CoA (M00307)
